Tetrahydrofolate interconversion in Allocoleopsis franciscana PCC 7113

Class: One-carbon metabolism. Proteins placed by automatic annotation (unreviewed entries).

Member: glycine hydroxymethyltransferase (EC 2.1.2.1). Genes: glyA (Mic7113_3867, K9WIJ6)
  (6R)-5,10-methylene-5,6,7,8-tetrahydrofolate + glycine + H2O = (6S)-5,6,7,8-tetrahydrofolate + L-serine [RHEA:15481]
Member: methylenetetrahydrofolate reductase (NADH) (EC 1.5.1.54); methylenetetrahydrofolate reductase [NAD(P)H] (EC 1.5.1.20). Genes: Mic7113_0328 (K9W9S1)
  (6S)-5-methyl-5,6,7,8-tetrahydrofolate + NAD(+) = (6R)-5,10-methylene-5,6,7,8-tetrahydrofolate + NADH + H(+) [RHEA:19821]
Member: methenyltetrahydrofolate cyclohydrolase (EC 3.5.4.9); methylenetetrahydrofolate dehydrogenase (NADP(+)) (EC 1.5.1.5). Genes: folD (Mic7113_3198, K9WHC9)
  (6R)-5,10-methenyltetrahydrofolate + H2O = (6R)-10-formyltetrahydrofolate + H(+) [RHEA:23700]
  (6R)-5,10-methylene-5,6,7,8-tetrahydrofolate + NADP(+) = (6R)-5,10-methenyltetrahydrofolate + NADPH [RHEA:22812]
